Coenzyme A biosynthesis in Xenorhabdus miraniensis

Class: Cofactor biosynthesis. Proteins placed by automatic annotation (unreviewed entries).

Sub-pathway: CoA from (R)-pantothenate
Step 1 of 5: pantothenate kinase (EC 2.7.1.33). Genes: coaA (Xmir_03491, A0A2D0JJ86)
  (R)-pantothenate + ATP = (R)-4'-phosphopantothenate + ADP + H(+) [RHEA:16373]
Step 3 of 5: phosphopantothenoylcysteine decarboxylase (EC 4.1.1.36); phosphopantothenate--cysteine ligase (CTP) (EC 6.3.2.5). Genes: coaBC (Xmir_00701, A0A2D0JW24)
  N-[(R)-4-phosphopantothenoyl]-L-cysteine + H(+) = (R)-4'-phosphopantetheine + CO2 [RHEA:16793]
  (R)-4'-phosphopantothenate + L-cysteine + CTP = N-[(R)-4-phosphopantothenoyl]-L-cysteine + CMP + diphosphate + H(+) [RHEA:19397]
Step 4 of 5: pantetheine-phosphate adenylyltransferase (EC 2.7.7.3). Genes: coaD (Xmir_03399, A0A2D0JLQ9)
  (R)-4'-phosphopantetheine + ATP + H(+) = 3'-dephospho-CoA + diphosphate [RHEA:19801]
Step 5 of 5: dephospho-CoA kinase (EC 2.7.1.24). Genes: coaE_1 (Xmir_01178, A0A2D0JTS2)
  3'-dephospho-CoA + ATP = ADP + CoA + H(+) [RHEA:18245]
